Inorganic Ion Transport and Metabolism in Bacillus niacini NBRC 15566
Subsystem of EMBL GEMs Bacillus niacini NBRC 15566, a genome-scale metabolic model of Bacillus niacini NBRC 15566. It holds 34 reactions and 17 genes.
The model file names no subsystems; reactions are grouped by the subsystem or pathway that their identifiers have in BiGG, VMH, KEGG or MetaCyc, so a group may be only a fragment of its pathway.

- H+ [cytosol] + 2 Chloride [periplasm] => 2 Chloride [cytosol] + H+ [periplasm]. Chloride transport out via proton antiport (2:1) (periplasm), encoded by ACN6MT_RS16130.
- 4 Cu+ + 4 H+ + O2 => 4 Cu2+ + 2 H2O in the periplasm. Cuprous Oxidase (Cu+1) (EC 1.16.3), encoded by WP_063253352.1.
- Cu2+ [periplasm] => Cu2+ [cytosol]. Copper transport in via permease (no H+), encoded by WP_063251974.1.
- ATP [cytosol] + Cu2+ [cytosol] + H2O [cytosol] => ADP [cytosol] + H+ [cytosol] + Phosphate [cytosol] + Cu2+ [periplasm]. Copper (Cu+2) ABC transporter (periplasm) (EC 3.6.3.4), encoded by WP_082799558.1.
- Reduced FMN + Methanesulfonate + O2 => Formaldehyde + FMN + H+ + H2O + Sulfite in the cytosol. FMNH2-dependent monooxygenase (methanesulfonate) (EC 1.14.14.5), no gene assigned.
- ATP [cytosol] + H2O [cytosol] + Hg2+ [cytosol] => ADP [cytosol] + H+ [cytosol] + Phosphate [cytosol] + Hg2+ [periplasm]. Mercury (Hg+2) ABC transporter (periplasm), encoded by WP_082799558.1.
- Potassium [cytosol] + H+ [periplasm] => H+ [cytosol] + Potassium [periplasm]. Potassium transport out via proton antiport (periplasm), encoded by WP_063255444.1.
- ATP [cytosol] + H2O [cytosol] + Magnesium [periplasm] => ADP [cytosol] + H+ [cytosol] + Magnesium [cytosol] + Phosphate [cytosol]. Magnesium (Mg+2) ABC transporter (ubtake, periplasm) (EC 3.6.3.2), encoded by ACN6MT_RS10580.
- Mn2+ [periplasm] => Mn2+ [cytosol]. Manganese transport in via permease (no H+), encoded by WP_063251974.1.
- ATP [cytosol] + H2O [cytosol] + Molybdate [periplasm] => ADP [cytosol] + H+ [cytosol] + Molybdate [cytosol] + Phosphate [cytosol]. Molybdate transport via ABC system (periplasm) (EC 3.6.3.29), encoded by WP_063251863.1 and WP_063251864.1 and WP_063251910.1 and WP_082799389.1.
- Nitrous oxide [periplasm] <=> Nitrous oxide [cytosol]. Nitrious oxide transport (diffusion), spontaneous (no gene).
- Sodium [cytosol] + H+ [periplasm] => H+ [cytosol] + Sodium [periplasm]. Sodium transport out via proton antiport (cytoplasm to periplasm), encoded by WP_063255444.1.
- Ammonium [periplasm] <=> Ammonium [cytosol]. Ammonia reversible transport (periplasm), spontaneous (no gene).
- Nitrite [cytosol] + Nitrate [periplasm] => Nitrate [cytosol] + Nitrite [periplasm]. Nitrate transport in via nitrite antiport (periplasm), encoded by ACN6MT_RS15115.
- Nitric oxide [periplasm] <=> Nitric oxide [cytosol]. NO transport (diffusion), spontaneous (no gene).
- O2 [periplasm] <=> O2 [cytosol]. O2 transport via diffusion (periplasm), spontaneous (no gene).
- ATP [cytosol] + H2O [cytosol] + Salmochelin-S4-Fe-III [periplasm] => ADP [cytosol] + H+ [cytosol] + Phosphate [cytosol] + Salmochelin-S4-Fe-III [cytosol]. Salmochelin S4 Fe III transport via ABC system periplasm, no gene assigned.
- Reduced FMN + 2 Salmochelin-S4-Fe-III => 2 Fe2+ + FMN + 2 H+ + 2 Salmochelin-S4 in the cytosol. Salmochelin S4 Fe III reduction Fe III unloading, no gene assigned.
- Fe2+ [cytosol] + H+ [periplasm] => H+ [cytosol] + Fe2+ [periplasm]. Iron (Fe+2) transport out via proton antiport (periplasm), no gene assigned.
- ATP [cytosol] + H2O [cytosol] + Fe2+ [periplasm] => ADP [cytosol] + Fe2+ [cytosol] + H+ [cytosol] + Phosphate [cytosol]. Iron (II) transport via ABC system (periplasm), encoded by WP_034673063.1 or obgE or ychF.
- Fe2+ [periplasm] => Fe2+ [cytosol]. Iron (+2) transport in via permease (no H+), encoded by WP_063251974.1.
- 4 Fe2+ + 4 H+ + O2 => 4 Fe3+ + 2 H2O in the periplasm. Ferroxidase (EC 1.16.3.1), encoded by WP_063253352.1.
- ATP [cytosol] + H2O [cytosol] + Fe3+ [periplasm] => ADP [cytosol] + Fe3+ [cytosol] + H+ [cytosol] + Phosphate [cytosol]. Iron (III) transport via ABC system (periplasm to cytoplasm) (EC 3.6.3.30), encoded by WP_034675338.1 and WP_034676166.1 and WP_034676169.1.
- H+ [periplasm] + Salmochelin-S4 [periplasm] => H+ [cytosol] + Salmochelin-S4 [extracellular space]. Salmochelin S4 transport secretion periplasm, no gene assigned.
- ATP [cytosol] + H2O [cytosol] + Sulfate [periplasm] => ADP [cytosol] + H+ [cytosol] + Phosphate [cytosol] + Sulfate [cytosol]. Sulfate transport via ABC system (periplasm) (EC 3.6.3.25), encoded by WP_063251863.1 and WP_063251864.1 and WP_063251910.1 and WP_082799389.1.
- ATP [cytosol] + H2O [cytosol] + Thiosulfate [periplasm] => ADP [cytosol] + H+ [cytosol] + Phosphate [cytosol] + Thiosulfate [cytosol]. Thiosulfate transport via ABC system (periplasm) (EC 3.6.3.25), encoded by WP_063251863.1 and WP_063251864.1 and WP_063251910.1 and WP_082799389.1.
- ATP [cytosol] + Cadmium [cytosol] + H2O [cytosol] => ADP [cytosol] + H+ [cytosol] + Phosphate [cytosol] + Cadmium [periplasm]. Cadmium (Cd+2) ABC transporter (periplasm) (EC 3.6.3.46), encoded by WP_082799558.1.
- Cadmium [periplasm] => Cadmium [cytosol]. Cadmium (+2) transport in via permease (no H+), encoded by WP_063251974.1.
- ATP [cytosol] + Co2+ [cytosol] + H2O [cytosol] => ADP [cytosol] + H+ [cytosol] + Phosphate [cytosol] + Co2+ [periplasm]. Cobalt (Co+2) ABC transporter (periplasm), encoded by WP_082799558.1.
- Co2+ [periplasm] => Co2+ [cytosol]. Cobalt transport in via permease (no H+), encoded by WP_063251974.1.
- ATP [cytosol] + H2O [cytosol] + Nickel [cytosol] => ADP [cytosol] + H+ [cytosol] + Phosphate [cytosol] + Nickel [periplasm]. Nickle (Ni+2) ABC transporter (periplasm) (EC 3.6.3.24), encoded by WP_082799558.1.
- Nickel [periplasm] => Nickel [cytosol]. Nickel (+2) transport in via permease (no H+), no gene assigned.
- ATP [cytosol] + H2O [cytosol] + Zinc [cytosol] => ADP [cytosol] + H+ [cytosol] + Phosphate [cytosol] + Zinc [periplasm]. Zinc (Zn+2) ABC transporter, efflux (periplasm) (EC 3.6.3.5), encoded by WP_082799558.1.
- Zinc [periplasm] => Zinc [cytosol]. Zinc transport in via permease (no H+), encoded by WP_063251974.1.